A KEGG organism pathway
Organism: Corynebacterium ihumii (Prokaryotes > Bacteria > Actinomycetota > Corynebacterium)
Projected from a reference pathway through KEGG orthologs, so not all of it need apply to this organism.

[Reaction sequence 1 (genes listed for only part of it)]
(1) D-Glyceraldehyde 3-phosphate + Pyruvate <=> 1-Deoxy-D-xylulose 5-phosphate. Pyruvate + D-Glyceraldehyde 3-phosphate <=> 1-Deoxy-D-xylulose 5-phosphate + CO2 (R05636, EC 2.2.1.7). Catalysed by 1-deoxy-D-xylulose-5-phosphate synthase: dxs (CIHUM_06475).
(2) 1-Deoxy-D-xylulose 5-phosphate => 2-C-Methyl-D-erythritol 4-phosphate. 2-C-Methyl-D-erythritol 4-phosphate + NADP+ <=> 1-Deoxy-D-xylulose 5-phosphate + NADPH + H+ (R05688, EC 1.1.1.267). Catalysed by 1-deoxy-D-xylulose-5-phosphate reductoisomerase: dxr (CIHUM_06980).
(3) 2-C-Methyl-D-erythritol 4-phosphate => 4-(Cytidine 5'-diphospho)-2-C-methyl-D-erythritol. 2-C-Methyl-D-erythritol 4-phosphate + CTP <=> 4-(Cytidine 5'-diphospho)-2-C-methyl-D-erythritol + Diphosphate (R05633, EC 2.7.7.60). Catalysed by 2-C-methyl-D-erythritol 4-phosphate cytidylyltransferase: ispD (CIHUM_09345).
(4) 4-(Cytidine 5'-diphospho)-2-C-methyl-D-erythritol => 2-Phospho-4-(cytidine 5'-diphospho)-2-C-methyl-D-erythritol. 4-(Cytidine 5'-diphospho)-2-C-methyl-D-erythritol + ATP <=> 2-Phospho-4-(cytidine 5'-diphospho)-2-C-methyl-D-erythritol + ADP (R05634, EC 2.7.1.148). Catalysed by 4-diphosphocytidyl-2-C-methyl-D-erythritol kinase: ispE (CIHUM_03665).
(5) 2-Phospho-4-(cytidine 5'-diphospho)-2-C-methyl-D-erythritol => 2-C-Methyl-D-erythritol 2,4-cyclodiphosphate. 2-Phospho-4-(cytidine 5'-diphospho)-2-C-methyl-D-erythritol <=> 2-C-Methyl-D-erythritol 2,4-cyclodiphosphate + CMP (R05637, EC 4.6.1.12). Catalysed by 2-C-methyl-D-erythritol 2,4-cyclodiphosphate synthase: ispF (CIHUM_09335).
(6) 2-C-Methyl-D-erythritol 2,4-cyclodiphosphate => 1-Hydroxy-2-methyl-2-butenyl 4-diphosphate. 2-C-Methyl-D-erythritol 2,4-cyclodiphosphate + 2 Reduced ferredoxin <=> 1-Hydroxy-2-methyl-2-butenyl 4-diphosphate + H2O + 2 Oxidized ferredoxin (R08689, EC 1.17.7.1). Catalysed by (E)-4-hydroxy-3-methylbut-2-enyl-diphosphate synthase: ispG (CIHUM_06970). Alternatively: 1-Hydroxy-2-methyl-2-butenyl 4-diphosphate + H2O + Oxidized flavodoxin <=> 2-C-Methyl-D-erythritol 2,4-cyclodiphosphate + Reduced flavodoxin (R10859, EC 1.17.7.3). Catalysed by (E)-4-hydroxy-3-methylbut-2-enyl-diphosphate synthase: ispG.
(7) 1-Hydroxy-2-methyl-2-butenyl 4-diphosphate => Isopentenyl diphosphate. 1-Hydroxy-2-methyl-2-butenyl 4-diphosphate + 2 Reduced ferredoxin + 2 H+ <=> Isopentenyl diphosphate + 2 Oxidized ferredoxin + H2O (R05884, EC 1.17.7.4). Catalysed by 4-hydroxy-3-methylbut-2-en-1-yl diphosphate reductase: ispH (CIHUM_04095).
(8) Isopentenyl diphosphate <=> Dimethylallyl diphosphate. Reaction R01123. No gene is listed for this step.

[Reaction sequence 2]
(1) Dimethylallyl diphosphate + Isopentenyl diphosphate => Geranyl diphosphate. Dimethylallyl diphosphate + Isopentenyl diphosphate <=> Diphosphate + Geranyl diphosphate (R01658, EC 2.5.1.1). Catalysed by geranylgeranyl diphosphate synthase, type I: CIHUM_07495.
(2) Geranyl diphosphate + Isopentenyl diphosphate => trans,trans-Farnesyl diphosphate. Geranyl diphosphate + Isopentenyl diphosphate <=> Diphosphate + trans,trans-Farnesyl diphosphate (R02003, EC 2.5.1.10). Catalysed by geranylgeranyl diphosphate synthase, type I: CIHUM_07495.
(3) trans,trans-Farnesyl diphosphate + Isopentenyl diphosphate => Geranylgeranyl diphosphate. trans,trans-Farnesyl diphosphate + Isopentenyl diphosphate <=> Diphosphate + Geranylgeranyl diphosphate (R02061, EC 2.5.1.29). Catalysed by geranylgeranyl diphosphate synthase, type I: CIHUM_07495.

[Further reactions]
  Geranyl diphosphate + Isopentenyl diphosphate => 2-cis,6-trans-Farnesyl diphosphate. Geranyl diphosphate + Isopentenyl diphosphate <=> 2-cis,6-trans-Farnesyl diphosphate + Diphosphate (R08528, EC 2.5.1.68). Catalysed by short-chain Z-isoprenyl diphosphate synthase: uppS (CIHUM_04015).
  1-Hydroxy-2-methyl-2-butenyl 4-diphosphate => Dimethylallyl diphosphate. Dimethylallyl diphosphate + 2 Oxidized ferredoxin + H2O <=> 1-Hydroxy-2-methyl-2-butenyl 4-diphosphate + 2 Reduced ferredoxin + 2 H+ (R08210, EC 1.17.7.4). Catalysed by 4-hydroxy-3-methylbut-2-en-1-yl diphosphate reductase: ispH.
  trans,trans-Farnesyl diphosphate => di-trans,poly-cis-Undecaprenyl diphosphate. trans,trans-Farnesyl diphosphate + 8 Isopentenyl diphosphate <=> di-trans,poly-cis-Undecaprenyl diphosphate + 8 Diphosphate (R06447, EC 2.5.1.31). Catalysed by undecaprenyl diphosphate synthase: CIHUM_08180.

Name of this pathway: Terpenoid backbone biosynthesis - Corynebacterium ihumii
KEGG pathway cihu00900
Class: Metabolism > Metabolism of terpenoids and polyketides
